One subsystem of EMBL GEMs Methylophaga aminisulfidivorans MP, a genome-scale metabolic model of Methylophaga aminisulfidivorans MP: 26 reactions and 12 genes.
The model file names no subsystems; reactions are grouped by the subsystem or pathway that their identifiers have in BiGG, VMH, KEGG or MetaCyc, so a group may be only a fragment of its pathway.

reaction | equation | compartment | EC | gene rule | PMID
4-hydroxybenzaldehyde transport via diffusion (extracellular to periplasm) | 4-Hydroxybenzaldehyde [extracellular space] ⇌ 4-Hydroxybenzaldehyde [periplasm] | several | - | WP_007146029.1 | -
Arsenate transporter (extracellular to periplasm) | Arsenate [extracellular space] ⇌ Arsenate [periplasm] | several | - | WP_007146029.1 | -
Benzaldehyde transport via diffusion (Extra-organism to periplasm) | Benzaldehyde [periplasm] ⇌ Benzaldehyde [extracellular space] | several | - | WP_007146029.1 | -
CHOLS LPAREN ex RPAREN | Choline sulfate [extracellular space] ⇌ Choline sulfate [periplasm] | several | - | WP_007145682.1 | -
Chloramphenicol transport via TolC system | Chloramphenicol [periplasm] + H+ [periplasm] → H+ [cytosol] + Chloramphenicol [extracellular space] | several | - | (WP_007144010.1 and QQL60_RS11570 and WP_007146842.1) or (WP_007144010.1 and WP_007144019.1 and WP_007146842.1) or (QQL60_RS11570 and WP_007146713.1 and WP_007146842.1) | -
Cromate transport via diffusion (extracellular to periplasm) | Chromate [extracellular space] ⇌ Chromate [periplasm] | several | - | WP_007146029.1 | -
Fatty acid (dodecanoate) transport via facilitated irreversible diffusion (extracellular to periplasm) | Dodecanoate (n-C12:0) [extracellular space] → Dodecanoate (n-C12:0) [periplasm] | several | - | WP_007145467.1 | -
Doxorubicin transport via TolC system | Doxorubicin [periplasm] + H+ [periplasm] → H+ [cytosol] + Doxorubicin [extracellular space] | several | - | (WP_007144010.1 and QQL60_RS11570 and WP_007146842.1) or (WP_007144010.1 and WP_007144019.1 and WP_007146842.1) or (QQL60_RS11570 and WP_007146713.1 and WP_007146842.1) | -
Fusidic acid transport via TolC system | Fusidic acid [periplasm] + H+ [periplasm] → H+ [cytosol] + Fusidic acid [extracellular space] | several | - | (WP_007144010.1 and QQL60_RS11570 and WP_007146842.1) or (WP_007144010.1 and WP_007144019.1 and WP_007146842.1) or (QQL60_RS11570 and WP_007146713.1 and WP_007146842.1) | -
Guanine transport via diffusion (extracellular to periplasm) | Guanine [extracellular space] ⇌ Guanine [periplasm] | several | - | WP_007146029.1 | -
Hexadecanoate transport via facilitated irreversible diffusion (extracellular to periplasm) | Hexadecanoate (n-C16:0) [extracellular space] → Hexadecanoate (n-C16:0) [periplasm] | several | - | WP_007145467.1 | -
Hexadecenoate transport via facilitated irreversible diffusion (extracellular to periplasm) | Hexadecenoate (n-C16:1) [extracellular space] → Hexadecenoate (n-C16:1) [periplasm] | several | - | WP_007145467.1 | -
KDO(2)-lipid IV A transport via vector (periplasm to extracellular) | KDO(2)-lipid IV(A) [periplasm] → KDO(2)-lipid IV(A) [extracellular space] | several | - | - | -
Minocycline transport via TolC system | H+ [periplasm] + Minocycline [periplasm] → H+ [cytosol] + Minocycline [extracellular space] | several | - | (WP_007144010.1 and QQL60_RS11570 and WP_007146842.1) or (WP_007144010.1 and WP_007144019.1 and WP_007146842.1) or (QQL60_RS11570 and WP_007146713.1 and WP_007146842.1) | -
Octadecanoate transport via facilitated irreversible diffusion (extracellular to periplasm) | Octadecanoate (n-C18:0) [extracellular space] → Octadecanoate (n-C18:0) [periplasm] | several | - | WP_007145467.1 | -
Octadecenoate (n-C18:1) transport via facilitated irreversible diffusion (extracellular to periplasm) | Octadecenoate (n-C18:1) [extracellular space] → Octadecenoate (n-C18:1) [periplasm] | several | - | WP_007145467.1 | -
Oxalate:Formate antiporter (extracellular to periplasm) | Oxalate [extracellular space] ⇌ Oxalate [periplasm] | several | - | WP_007146029.1 | -
Salmochelin S4 Fe III transport via ton system extracellular | H+ [periplasm] + Salmochelin-S4-Fe-III [extracellular space] → H+ [cytosol] + Salmochelin-S4-Fe-III [periplasm] | several | - | tolQ and WP_007145226.1 and QQL60_RS09675 and WP_040576311.1 | -
Toluene  outer membrane porin transport | Toluene [extracellular space] ⇌ Toluene [periplasm] | several | - | WP_007146029.1 | -
Tetradecanoate transport via facilitated irreversible diffusion (extracellular to periplasm) | Tetradecanoate (n-C14:0) [extracellular space] → Tetradecanoate (n-C14:0) [periplasm] | several | - | WP_007145467.1 | -
Tetradecenoate transport via facilitated irreversible diffusion (extracellular to periplasm) | Tetradecenoate (n-C14:1) [extracellular space] → Tetradecenoate (n-C14:1) [periplasm] | several | - | WP_007145467.1 | -
Tetracycline transport via TolC system | H+ [periplasm] + Tetracycline [periplasm] → H+ [cytosol] + Tetracycline [extracellular space] | several | - | (WP_007144010.1 and QQL60_RS11570 and WP_007146842.1) or (WP_007144010.1 and WP_007144019.1 and WP_007146842.1) or (QQL60_RS11570 and WP_007146713.1 and WP_007146842.1) | -
Novobiocin transport via diffusion (extracellular to periplasm) | Novobiocin [extracellular space] ⇌ Novobiocin [periplasm] | several | - | none (spontaneous) | -
Novobiocin transport via TolC system | H+ [periplasm] + Novobiocin [periplasm] → H+ [cytosol] + Novobiocin [extracellular space] | several | - | (WP_007144010.1 and QQL60_RS11570 and WP_007146842.1) or (WP_007144010.1 and WP_007144019.1 and WP_007146842.1) or (QQL60_RS11570 and WP_007146713.1 and WP_007146842.1) | -
Rifampin transport via diffusion (extracellular to periplasm) | Rifampin [extracellular space] ⇌ Rifampin [periplasm] | several | - | none (spontaneous) | -
Rifampin transport via TolC system | H+ [periplasm] + Rifampin [periplasm] → H+ [cytosol] + Rifampin [extracellular space] | several | - | (WP_007144010.1 and QQL60_RS11570 and WP_007146842.1) or (WP_007144010.1 and WP_007144019.1 and WP_007146842.1) or (QQL60_RS11570 and WP_007146713.1 and WP_007146842.1) | -

Subsystem: Transport, Outer Membrane